Glyoxylate and dicarboxylate metabolism in Kingella oralis ATCC 51147
Subsystem of AGORA2 Kingella oralis ATCC 51147, a genome-scale metabolic model of Kingella oralis ATCC 51147, version 2.01. It holds 4 reactions and 7 genes.
Reactions are grouped by the subsystem they have in other AGORA2 strains.

- Formate + Nicotinamide adenine dinucleotide => Carbon dioxide + Nicotinamide adenine dinucleotide - reduced in the cytoplasm. Formate Dehydrogenase (EC 1.2.1.2), encoded by g.2656.peg.2967 or g.2656.peg.2863 or g.2656.peg.2843 or g.2656.peg.2711.
- Carbon dioxide + glycolaldehyde => proton + 3-hydroxypyruvate in the cytoplasm. Glycoaldehyde:CO2 ligase (EC 4.1.1.40), encoded by g.2656.peg.3070.
- glyoxylate + Water + Nicotinamide adenine dinucleotide => 2 proton + Nicotinamide adenine dinucleotide - reduced + oxalate(2-) in the cytoplasm. Glyoxylate Oxidase, encoded by g.2656.peg.2035.
- 2-phosphonatoglycolate(3-) + Water => glycolate + hydrogenphosphate in the cytoplasm. Phosphoglycolate Phosphatase (EC 3.1.3.18), encoded by g.2656.peg.293.

Genes: g.2656.peg.2967, g.2656.peg.2863, g.2656.peg.2843, g.2656.peg.2711, g.2656.peg.3070, g.2656.peg.2035, g.2656.peg.293